Organism: Lignipirellula cremea Pla85 3 4, genome GCF_007751035.1 (Planctomycetota); 10 of 14 orthologous groups of one pathway present.

- GlnS, Glutamyl-tRNA synthetase (COG0008; EC 6.1.1.17): Pla8534_RS13525 (WP_145053707.1, 520 aa), Pla8534_RS14110 (WP_145053818.1, 579 aa)
  tRNA(Glu) + L-glutamate + ATP = L-glutamyl-tRNA(Glu) + AMP + diphosphate
- HemA, Glutamyl-tRNA reductase (COG0373; EC 1.2.1.70): Pla8534_RS15485 (WP_145054067.1, 427 aa), Pla8534_RS21260 (WP_145055093.1, 289 aa)
  (S)-4-amino-5-oxopentanoate + tRNA(Glu) + NADP(+) = L-glutamyl-tRNA(Glu) + NADPH + H(+)
- HemL, Glutamate-1-semialdehyde aminotransferase (COG0001; EC 5.4.3.8): Pla8534_RS01470 (WP_145048596.1, 454 aa), Pla8534_RS16855 (WP_145054309.1, 787 aa), Pla8534_RS25605 (WP_145056104.1, 427 aa)
  (S)-4-amino-5-oxopentanoate = 5-aminolevulinate
- HemB, Delta-aminolevulinic acid dehydratase (porphobilinogen synthase) (COG0113; EC 4.2.1.24): Pla8534_RS31605 (WP_145057806.1, 337 aa)
  2 5-aminolevulinate = porphobilinogen + 2 H2O + H(+)
- HemC, Porphobilinogen deaminase (COG0181; EC 2.5.1.61): Pla8534_RS16000 (WP_145054159.1, 312 aa)
  4 porphobilinogen + H2O = hydroxymethylbilane + 4 NH4(+)
- HemD, Uroporphyrinogen-III synthase (COG1587; EC 4.2.1.75): Pla8534_RS10465 (WP_145052549.1, 640 aa), Pla8534_RS16950 (WP_145054326.1, 508 aa)
  hydroxymethylbilane = uroporphyrinogen III + H2O
- HemE, Uroporphyrinogen-III decarboxylase (COG0407; EC 4.1.1.37): Pla8534_RS10465 (WP_145052549.1, 640 aa)
  uroporphyrinogen III + 4 H(+) = coproporphyrinogen III + 4 CO2
- HemN, Coproporphyrinogen III oxidase, SAM-dependent (COG0635; EC 1.3.98.3): Pla8534_RS02230 (WP_145048882.1, 374 aa), Pla8534_RS06885 (WP_145050601.1, 464 aa), Pla8534_RS30510 (WP_145057425.1, 435 aa)
  coproporphyrinogen III + 2 S-adenosyl-L-methionine = protoporphyrinogen IX + 2 5'-deoxyadenosine + 2 L-methionine + 2 CO2
- HemY, Protoporphyrinogen IX oxidase (COG1232; EC 1.3.3.4): Pla8534_RS26285 (WP_145056228.1, 473 aa), Pla8534_RS34525 (WP_145058800.1, 560 aa)
  protoporphyrinogen IX + 3 O2 = protoporphyrin IX + 3 H2O2
- HemH, Protoheme ferro-lyase (ferrochelatase) (COG0276; EC 4.99.1.1): Pla8534_RS05625 (WP_145050096.1, 340 aa)
Not found in this genome: HemF (COG0408), FldA (COG0716), HemJ (COG1981), CysG2 (COG1648)

Pathway or system: Heme biosynthesis.
